Phosphatidylethanolamine biosynthesis in Syrrhaptes paradoxus

Class: Phospholipid metabolism. Proteins placed by automatic annotation (unreviewed entries).

Other members. Genes: Pcyt2 (SYRPAR_R06916, A0A7L3ANE3), Pisd (SYRPAR_R05360, A0A7L3AZS6)
